Purine nucleoside salvage in Sterrhoptilus dennistouni

Class: Purine metabolism. Proteins placed by automatic annotation (unreviewed entries).

Member: purine-nucleoside phosphorylase (EC 2.4.2.1). Genes: Pnp_0 (STEDEN_R15059, A0A7K9RJT6), Pnp_1 (STEDEN_R06881, A0A7K9RPX8)
  inosine + phosphate = alpha-D-ribose 1-phosphate + hypoxanthine [RHEA:27646]
  guanosine + phosphate = alpha-D-ribose 1-phosphate + guanine [RHEA:13233]
  2'-deoxyguanosine + phosphate = 2-deoxy-alpha-D-ribose 1-phosphate + guanine [RHEA:27738]
  2'-deoxyinosine + phosphate = 2-deoxy-alpha-D-ribose 1-phosphate + hypoxanthine [RHEA:27750]
